Organism: Triticum dicoccoides
Source: MapMan bin assignment (PLAZA 5.0)

Genes assigned to this bin (2):
- LOC119353038 (chromatin-remodeling complex subunit ies6-like)
- TRIDC2BG008940

MapMan bin: Chromatin organisation > nucleosome remodeling > INO80 chromatin remodeling complex > component IES6
Identifier: 12.4.3.4
Parent bin: Chromatin organisation > nucleosome remodeling > INO80 chromatin remodeling complex
